Reactions with no subsystem in Pseudodesulfovibrio piezophilus C1TLV30 type strain C1TLV30
Subsystem of EMBL GEMs Pseudodesulfovibrio piezophilus C1TLV30 type strain C1TLV30, a genome-scale metabolic model of Pseudodesulfovibrio piezophilus C1TLV30 type strain C1TLV30. It holds 16 reactions and 17 genes.

reaction | equation | compartment | EC | gene rule | PMID
ALCD3: Alcohol dehydrogenase (propanol) | NAD+ + 1-Propanol <-> H+ + NADH + Propanal | cytosol | 1.1.1.202 | WP_015415136.1 or WP_015415589.1 | -
CYSTAi: Cysteine transaminase irreversible | L-Glutamate + Mercaptopyruvate -> 2-Oxoglutarate + L-Cysteine | cytosol | 2.6.1.3 | - | -
CYSLY3: Cysteine lyase (nadph) | L-Cysteine + H+ + NADPH -> L-Alanine + Hydrogen sulfide + NADP+ | cytosol | - | WP_015415160.1 | -
Growth: Biomass reaction | 0.000215957 10-Formyltetrahydrofolate + 0.497466 L-Alanine + 0.000215957 S-Adenosyl-L-methionine + 0.286451 L-Arginine + 0.233442 L-Asparagine + 0.233442 L-Aspartate + 52.4155 ATP + 0.00504062 Calcium + 0.00504062 Chloride + 0.000557809 CoA + 9.68419e-05 Co2+ + 0.129292 CTP + 0.000686609 Cu2+ + 0.0886878 L-Cysteine + 0.0253397 DATP + 0.0261638 DCTP + 0.0261638 DGTP + 0.0253397 DTTP + 0.000215957 FAD + 0.00650293 Fe2+ + 0.00756142 Fe3+ + 0.254849 L-Glutamine + 0.254849 L-Glutamate + 0.59329 Glycine + 0.208303 GTP + 47.0666 H2O + 0.0917461 L-Histidine + 0.281354 L-Isoleucine + 0.189029 Potassium + 0.436303 L-Leucine + 0.332324 L-Lysine + 0.148832 L-Methionine + 0.00840103 Magnesium + 0.000215957 5,10-Methylenetetrahydrofolate + 0.000669178 Mn2+ + 9.68419e-05 Menaquinol 8 + 0.00177318 NAD+ + 0.000432883 NADP+ + 0.179414 L-Phenylalanine + 0.214074 L-Proline + 0.000215957 Pyridoxal 5'-phosphate + 0.000215957 Riboflavin + 0.208977 L-Serine + 0.004201 Sulfate + 0.000215957 5,6,7,8-Tetrahydrofolate + 0.000215957 Thiamine diphosphate + 0.245675 L-Threonine + 0.0550478 L-Tryptophan + 0.133541 L-Tyrosine + 0.0968419 Undecaprenyl-diphospho-N-acetylmuramoyl-(N-acetylglucosamine)-L-ala-D-glu-meso-2,6-diaminopimeloyl-D-ala-D-ala + 0.139553 UTP + 0.409798 L-Valine + 0.000330231 Zinc -> 52.2462 ADP + 52.2462 H+ + 52.242 Phosphate + 0.749462 Diphosphate | cytosol | - | - | -
SCYSSL_1: SCYSSL | 2 Reduced glutathione + S-Sulfo-L-cysteine <-> L-Cysteine + Oxidized glutathione + H+ + Sulfite | cytosol | - | - | -
ICH: IMP cyclohydrolase | 5-Formamido-1-(5-phospho-D-ribosyl)imidazole-4-carboxamide -> H2O + IMP | cytosol | 3.5.4.10 | WP_015416392.1 | -
KARA1i: Acetohydroxy acid isomeroreductase | (S)-2-Acetolactate + H+ + NADPH -> (R)-2,3-Dihydroxy-3-methylbutanoate + NADP+ | cytosol | 1.1.1.86 | WP_015413663.1 | -
PGK_1: Phosphoglycerate kinase | 3-Phospho-D-glyceroyl phosphate + ADP <-> 3-Phospho-D-glycerate + ATP | cytosol | - | WP_015413740.1 | -
PGM_1: Phosphoglycerate mutase | 3-Phospho-D-glycerate <-> D-Glycerate 2-phosphate | cytosol | 5.4.2.12 | WP_015415405.1 | -
AOR_CL: Acetaldehyde:ferredoxin oxidoreductase | Acetaldehyde + H2O + Ferredoxin (oxidized form 4:2) -> Acetate + 3 H+ + Ferredoxin (reduced form 4:2) | cytosol | - | WP_015416367.1 | -
FRNDPR2r_1: Ferredoxin : nadp reductase | H+ + NADH + 2 NADP+ + Ferredoxin (reduced form 4:2) -> NAD+ + 2 NADPH + Ferredoxin (oxidized form 4:2) | cytosol | - | WP_015415266.1 | -
CPPPGOAN2_1: Oxygen Independent coproporphyrinogen-III oxidase | 2 S-Adenosyl-L-methionine + Coproporphyrinogen III + 2 NADPH + 2 Ferredoxin (oxidized form 4:2) -> 2 CO2 + 2 5'-Deoxyadenosine + 2 H+ + 2 L-Methionine + 2 NADP+ + Protoporphyrinogen IX + 2 Ferredoxin (reduced form 4:2) | cytosol | - | WP_015415742.1 | -
NIT1b_1: Nitrogenase | 16 ATP + 16 H2O + 4 Ferredoxin (reduced form 4:2) + Nitrogen -> 16 ADP + 6 H+ + H2 + 2 Ammonium + 16 Phosphate + 4 Ferredoxin (oxidized form 4:2) | cytosol | - | WP_015416172.1 and WP_015416175.1 and WP_015416176.1 | -
POR_2: Pyruvate synthase | CoA + Pyruvate + Ferredoxin (oxidized form 4:2) <-> Acetyl-CoA + CO2 + H+ + Ferredoxin (reduced form 4:2) | cytosol | - | WP_015413885.1 or WP_015416426.1 | -
ASR2: Arsenate reductase (thioredoxin) | Arsenate + Reduced thioredoxin -> Arsenite + H2O + Oxidized thioredoxin | cytosol | 1.20.4.4 | WP_015414450.1 | -
FTR: Ferredoxin thioredoxin reductase | 2 H+ + Oxidized thioredoxin + 2 Reduced ferredoxin -> Reduced thioredoxin + 2 Oxidized ferredoxin | cytosol | 1.8.7.2 | WP_015413788.1 | -

Genes: WP_015415136.1, WP_015415589.1, WP_015416367.1, WP_015414450.1, WP_015415742.1, WP_015415160.1, WP_015415266.1, WP_015413788.1, WP_015416392.1, WP_015413663.1, WP_015416172.1, WP_015416175.1, WP_015416176.1, WP_015413740.1, WP_015415405.1, WP_015413885.1, WP_015416426.1